Alanine, aspartate and glutamate metabolism in Methanobacterium sp. MB1
Subsystem of KBase model GCF_000499765.1, a genome-scale metabolic model of Methanobacterium sp. MB1. It holds 10 reactions and 15 genes.
The model file names no subsystems; reactions are grouped by the subsystem or pathway that their identifiers have in BiGG, VMH, KEGG or MetaCyc, so a group may be only a fragment of its pathway.

1. L-Citrulline:L-aspartate ligase (AMP-forming), EC 6.3.4.5
   ATP + L-Aspartate + Citrulline <-> PPi + AMP + 2 H+ + L-Argininosuccinate  (cytosol)
   Genes: MBMB1_RS08855

2. 2-(Nomega-L-arginino)succinate arginine-lyase (fumarate-forming), EC 4.3.2.1
   L-Argininosuccinate <-> L-Arginine + Fumarate  (cytosol)
   Genes: MBMB1_RS06725

3. L-Alanine:NAD+ oxidoreductase (deaminating), EC 1.4.1.1
   NADH + NH3 + Pyruvate + H+ -> H2O + NAD + L-Alanine  (cytosol)

4. L-aspartate:L-glutamine amido-ligase (AMP-forming), EC 6.3.5.4
   H2O + ATP + L-Aspartate + L-Glutamine -> PPi + AMP + L-Glutamate + 2 H+ + L-Asparagine  (cytosol)
   Genes: MBMB1_RS05615

5. L-glutamine:D-fructose-6-phosphate isomerase (deaminating), EC 2.6.1.16
   L-Glutamine + D-fructose-6-phosphate <-> L-Glutamate + D-Glucosamine phosphate  (cytosol)
   Genes: MBMB1_RS02980

6. L-Glutamate:ammonia ligase (ADP-forming), EC 6.3.1.2
   ATP + NH3 + L-Glutamate -> ADP + Phosphate + L-Glutamine + H+  (cytosol)
   Genes: MBMB1_RS02810 and MBMB1_RS00705

7. L-Glutamate:NADP+ oxidoreductase (transaminating), EC 1.4.1.13
   NADP + 2 L-Glutamate <-> NADPH + 2-Oxoglutarate + L-Glutamine + H+  (cytosol)
   Genes: MBMB1_RS03045 and MBMB1_RS08330 and MBMB1_RS06855

8. L-Glutamate:NADP+ oxidoreductase (deaminating), EC 1.4.1.3, 1.4.1.4
   H2O + NADP + L-Glutamate <-> NADPH + NH3 + 2-Oxoglutarate + H+  (cytosol)
   Genes: MBMB1_RS03925

9. L-Aspartate:2-oxoglutarate aminotransferase, EC 2.6.1.1
   2-Oxoglutarate + L-Aspartate <-> L-Glutamate + Oxaloacetate  (cytosol)
   Genes: MBMB1_RS06080 and MBMB1_RS05560 and MBMB1_RS06755 and MBMB1_RS01955

10. L-glutamate 1-carboxy-lyase (4-aminobutanoate-forming), EC 4.1.1.15
   L-Glutamate + H+ -> CO2 + GABA  (cytosol)
   Genes: MBMB1_RS04365